A KEGG organism pathway
Organism: Muscardinus avellanarius (hazel dormouse)
Genes are placed on KEGG's reference pathway by orthology. The organism may not use every step.
Only part of this genome's gene assignments is listed here.

Reaction sequence 1 (genes listed for only part of it)
Step 1: L-Methionine => S-Adenosyl-L-methionine. Orthophosphate + Diphosphate + S-Adenosyl-L-methionine <=> ATP + L-Methionine + H2O (R00177, EC 2.5.1.6). Catalysed by S-adenosylmethionine synthetase: MAT2B (308264861).
Step 2: S-Adenosyl-L-methionine => S-Adenosyl-L-homocysteine. S-Adenosyl-L-methionine + DNA cytosine <=> S-Adenosyl-L-homocysteine + 5-Methylcytosine in DNA (R04858, EC 2.1.1.37). Catalysed by DNA (cytosine-5)-methyltransferase 3: DNMT3A (308274403).
Step 3: S-Adenosyl-L-homocysteine => L-Homocysteine. Reaction R00192.
Step 4: L-Serine + L-Homocysteine => L-Cystathionine. L-Serine + L-Homocysteine <=> L-Cystathionine + H2O (R01290, EC 4.2.1.22). Catalysed by cystathionine beta-synthase: CBS (308262767).

Further reactions
- S-Methyl-5-thio-D-ribose 1-phosphate <=> S-Methyl-5-thio-D-ribulose 1-phosphate (R04420, EC 5.3.1.23). Catalysed by methylthioribose-1-phosphate isomerase: MRI1 (308276558).
- 4-Methylthio-2-oxobutanoic acid => L-Methionine. 4-Methylthio-2-oxobutanoic acid + L-Glutamate <=> L-Methionine + 2-Oxoglutarate (R07396, EC 2.6.1.5). Catalysed by tyrosine aminotransferase: TAT (308269262).
- L-Cystathionine => L-Homocysteine. L-Cystathionine + H2O <=> L-Homocysteine + Ammonia + Pyruvate (R01286, EC 4.4.1.13). Catalysed by kynurenine---oxoglutarate transaminase / cysteine-S-conjugate beta-lyase / glutamine---phenylpyruvate transaminase: KYAT3 (308260643), LOC308272083 (308272083).
- L-Homocysteine => L-Methionine. Betaine + L-Homocysteine <=> N,N-Dimethylglycine + L-Methionine (R02821, EC 2.1.1.5). Catalysed by betaine-homocysteine S-methyltransferase: LOC308276202 (308276202).
- L-Homocysteine => L-Methionine. S-Methyl-L-methionine + L-Homocysteine <=> 2 L-Methionine (R11063, EC 2.1.1.10). Catalysed by homocysteine S-methyltransferase: BHMT2 (308277006).
- (S)-2-Aminobutanoate => gamma-L-Glutamyl-L-2-aminobutyrate. ATP + L-Glutamate + (S)-2-Aminobutanoate <=> ADP + Orthophosphate + gamma-L-Glutamyl-L-2-aminobutyrate (R10993, EC 6.3.2.2). Catalysed by glutamate---cysteine ligase catalytic subunit: GCLC (308266000).
- L-Cysteine <=> Pyruvate. L-Cysteine + H2O <=> Hydrogen sulfide + Pyruvate + Ammonia (R00782, EC 4.4.1.13). Catalysed by kynurenine---oxoglutarate transaminase / cysteine-S-conjugate beta-lyase / glutamine---phenylpyruvate transaminase: KYAT3, LOC308272083.
- 3-Sulfino-L-alanine => 3-Sulfinylpyruvate. 3-Sulfino-L-alanine + 2-Oxoglutarate <=> 3-Sulfinylpyruvate + L-Glutamate (R02619, EC 2.6.1.1). Catalysed by aspartate aminotransferase, mitochondrial: GOT2 (308269267).
- L-Cysteine <=> Mercaptopyruvate. L-Cysteine + 2-Oxoglutarate <=> Mercaptopyruvate + L-Glutamate (R00895, EC 2.6.1.3). Catalysed by cysteine transaminase: LOC308265269 (308265269), CISD1 (308265696).
- L-Cysteine <=> Mercaptopyruvate. L-Cysteine + 2-Oxoglutarate <=> Mercaptopyruvate + Glutamate (R00896, EC 2.6.1.1). Catalysed by aspartate aminotransferase, mitochondrial: GOT2.
- L-Cysteate <=> 3-Sulfopyruvate. L-Cysteate + 2-Oxoglutarate <=> 3-Sulfopyruvate + L-Glutamate (R02433, EC 2.6.1.1). Catalysed by aspartate aminotransferase, mitochondrial: GOT2.
- L-Cystine => Thiocysteine. L-Cystine + H2O <=> Pyruvate + Ammonia + Thiocysteine (R02408, EC 4.4.1.13). Catalysed by kynurenine---oxoglutarate transaminase / cysteine-S-conjugate beta-lyase / glutamine---phenylpyruvate transaminase: KYAT3, LOC308272083.
- (2R)-3-Sulfolactate <=> 3-Sulfopyruvate. (2R)-3-Sulfolactate + NAD+ <=> 3-Sulfopyruvate + NADH + H+ (R07136, EC 1.1.1.37). Catalysed by malate dehydrogenase: MDH2 (308268286).

This pathway is Cysteine and methionine metabolism - Muscardinus avellanarius (hazel dormouse).
KEGG pathway mave00270
Class: Metabolism > Amino acid metabolism
